Organism: Lolium perenne
Source: MapMan bin assignment (PLAZA 5.0)

Genes assigned to this bin (1):
- V3.Lp_chr5_0G16994

MapMan bin: Multi-process regulation > Programmed Cell Death (PCD) system > BON-interacting PCD co-suppressor (BAP)
Identifier: 27.2.6
Parent bin: Multi-process regulation > Programmed Cell Death (PCD) system
